Organism: Trabulsiella guamensis ATCC 49490. Proteins placed by automatic annotation (unreviewed entries).

Member. Genes: GTGU_03317 (A0A085A0S5)
  apo-[aryl-carrier protein] + CoA = holo-[aryl-carrier protein] + adenosine 3',5'-bisphosphate + H(+) [RHEA:48404]
  apo-[peptidyl-carrier protein] + CoA = holo-[peptidyl-carrier protein] + adenosine 3',5'-bisphosphate + H(+) [RHEA:46228]
Other members. Genes: ybdB (GTGU_03332, A0A084ZZ19)

Pathway: enterobactin biosynthesis (siderophore biosynthesis) in Trabulsiella guamensis ATCC 49490.
